L-aspartate degradation I

Organism: Setaria italica
Source: SetariaCyc table of 20230103 (computationally predicted pathway/genome database)

Identifier: ASPARTATE-DEG1-PWY
Pathway class: L-aspartate Degradation
Evidence in the reference record: computational

Summary (from the reference record of this pathway):
In prokaryotes and eukaryotes the four-carbon amino acid aspartate is converted to the corresponding keto acid oxaloacetate by transamination using α-ketoglutarate as acceptor of the amino group. This reversible reaction also biosynthesizes aspartate (see pathway L-aspartate biosynthesis). Oxaloacetate is a tricarboxylic acid (TCA) cycle intermediate, as shown in the pathway link. Oxaloacetate can also be converted by phosphoenolpyruvate carboxykinase to phosphoenolpyruvate for use in gluconeogenesis (see pathway gluconeogenesis I). Aspartate is therefore a link between amino acid and carbohydrate metabolism. In addition, aspartate is a precursor for the biosynthesis of many other compounds including lysine, threonine, methionine and NAD+ (see aspartate superpathway and L-aspartate biosynthesis).

There are also several other routes for aspartate degradation. In mammals and most land vertebrates, aspartate can be degraded by entering the urea cycle at the point of citrulline, and is ultimately converted to fumarate (see pathway urea cycle). In another eukaryotic route, aspartate is degraded to malate as part of the reversible malate-aspartate shuttle found in liver, heart and kidney. This is one of several shuttle mechanisms used to transfer electrons from cytosolic NADH produced by glycolysis into the mitochondrion, because NADH itself cannot cross the inner mitochondrial membrane (see pathway L-aspartate degradation II). In prokaryotes, aspartate can be degraded to fumarate by aspartate ammonia-lyase (see pathway L-glutamate degradation II). [Voet04] [Gottschalk86] [Salway04a]

Reaction steps:
1. L-aspartate + 2-oxoglutarate <=> oxaloacetate + L-glutamate (EC 2.6.1.1; ASPAMINOTRANS-RXN)
   enzyme: aspartate transaminase, encoded by Seita.5G326000, Seita.5G396200, Seita.1G352200, Seita.1G023500, Seita.4G177400, Seita.3G231000

Genes (6): Seita.5G326000, Seita.5G396200, Seita.1G352200, Seita.1G023500, Seita.4G177400, Seita.3G231000
